Organism: Leptospira congkakensis. Proteins placed by automatic annotation (unreviewed entries).

Member: 3-deoxy-8-phosphooctulonate synthase (EC 2.5.1.55). Genes: kdsA (EHQ69_11590, A0A4Z1AHK0)
  D-arabinose 5-phosphate + phosphoenolpyruvate + H2O = 3-deoxy-alpha-D-manno-2-octulosonate-8-phosphate + phosphate [RHEA:14053]

Pathway: lipopolysaccharide biosynthesis (bacterial outer membrane biogenesis) in Leptospira congkakensis.
